# C5-Branched dibasic acid metabolism - Caldivirga maquilingensis
KEGG pathway cma00660
Organism: Caldivirga maquilingensis (Prokaryotes > Archaea > Thermoproteota > Caldivirga)
Projected from a reference pathway through KEGG orthologs, so not all of it need apply to this organism.
Class: Metabolism > Carbohydrate metabolism

[Isoleucine biosynthesis, pyruvate => 2-oxobutanoate (module M00535, partly present)]
1. Pyruvate => (R)-2-Methylmalate. Reaction R07399. No gene is listed for this step.
2. (R)-2-Methylmalate <=> 2-Methylmaleate. (R)-2-Methylmalate <=> 2-Methylmaleate + H2O (R03896, EC 4.2.1.35). Catalysed by 3-isopropylmalate/(R)-2-methylmalate dehydratase large subunit: Cmaq_1167; 3-isopropylmalate/(R)-2-methylmalate dehydratase small subunit: Cmaq_1173.
3. 2-Methylmaleate <=> D-erythro-3-Methylmalate. 2-Methylmaleate + H2O <=> D-erythro-3-Methylmalate (R03898, EC 4.2.1.35). Catalysed by 3-isopropylmalate/(R)-2-methylmalate dehydratase large subunit: Cmaq_1167; 3-isopropylmalate/(R)-2-methylmalate dehydratase small subunit: Cmaq_1173.
4. D-erythro-3-Methylmalate <=> 2-Oxobutanoate. 2-Oxobutanoate + CO2 + NADH + H+ <=> D-erythro-3-Methylmalate + NAD+ (R00994, EC 1.1.1.85). Catalysed by 3-isopropylmalate dehydrogenase: Cmaq_1172.

[Further reactions]
* Pyruvate => (S)-2-Acetolactate. (S)-2-Acetolactate + CO2 <=> 2 Pyruvate (R00226, EC 2.2.1.6). Catalysed by acetolactate synthase I/II/III large subunit: Cmaq_1170, Cmaq_1817, Cmaq_0984; acetolactate synthase II small subunit: Cmaq_1169.
* Itaconate <=> Itaconyl-CoA. ATP + Itaconate + CoA <=> ADP + Orthophosphate + Itaconyl-CoA (R02404, EC 6.2.1.5). Catalysed by succinyl-CoA synthetase alpha subunit: Cmaq_1221; succinyl-CoA synthetase beta subunit: Cmaq_1220.
